Transport, extracellular in Bacillus rubiinfantis mt2 (part 1 of 2)
Subsystem of AGORA2 Bacillus rubiinfantis mt2, a genome-scale metabolic model of Bacillus rubiinfantis mt2, version 2.01. It holds 146 reactions and 156 genes.

reaction | equation | compartment | EC | gene rule | PMID
12DGR180ti: 1,2 diacylglycerol transport (extracellular to cytoplasm, n-C18:0) | 1,2-Diacyl-sn-glycerol (dioctadecanoyl, n-C18:0) [extracellular space] → 1,2-Diacyl-sn-glycerol (dioctadecanoyl, n-C18:0) [cytosol] | several | - | - | -
26DAPt2r: meso-2,6-Diaminoheptanedioate transport via proton symport, reversible | meso-2,6-Diaminoheptanedioate [extracellular space] + proton [extracellular space] ⇌ meso-2,6-Diaminoheptanedioate [cytosol] + proton [cytosol] | several | - | - | -
33HPHACt2r: 3-Hydroxyphenylacetate transport in via proton symport reversible | 3-Hydroxyphenylacetate [extracellular space] + proton [extracellular space] ⇌ 3-Hydroxyphenylacetate [cytosol] + proton [cytosol] | several | - | - | -
34DHPHAt2r: (3,4-dihydroxyphenyl)acetate transport in via proton symport reversible | (3,4-dihydroxyphenyl)acetate [extracellular space] + proton [extracellular space] ⇌ (3,4-dihydroxyphenyl)acetate [cytosol] + proton [cytosol] | several | - | - | -
ACALDt: Acetaldehyde Reversible Transport | Acetaldehyde [extracellular space] ⇌ Acetaldehyde [cytosol] | several | - | - | -
ACGApts: N-Acetyl-D-glucosamine transport via PEP:Pyr PTS | N-acetyl-D-glucosamine [extracellular space] + Phosphoenolpyruvate [cytosol] → N-acetyl-D-glucosamine 6-phosphate(2-) [cytosol] + Pyruvate [cytosol] | several | 2.7.1.69 | unknown genes and BN1069_RS14805 and unknown gene | -
ACtr: acetate transporter | Acetate [extracellular space] ⇌ Acetate [cytosol] | several | - | - | -
ADOCBLabc: Adenosylcobalamin transport via ABC system | Adenosylcobalamin [extracellular space] + ATP [cytosol] + Water [cytosol] → Adenosylcobalamin [cytosol] + ADP [cytosol] + proton [cytosol] + hydrogenphosphate [cytosol] | several | - | (BN1069_RS12815 or BN1069_RS18695) and BN1069_RS12805 and BN1069_RS12810 | -
AKGt2r: 2-oxoglutarate reversible transport via symport | 2-Oxoglutarate [extracellular space] + proton [extracellular space] ⇌ 2-Oxoglutarate [cytosol] + proton [cytosol] | several | - | BN1069_RS19955 | -
ALAASPabc: L-alanyl-L-aspartate transport via ABC system | L-alanyl-L-aspartate [extracellular space] + ATP [cytosol] + Water [cytosol] → ADP [cytosol] + L-alanyl-L-aspartate [cytosol] + proton [cytosol] + hydrogenphosphate [cytosol] | several | - | (BN1069_RS03580 or BN1069_RS16375 or BN1069_RS03075 or BN1069_RS15140 or BN1069_RS01995 or BN1069_RS01350 or BN1069_RS15190) or (BN1069_RS15150 or BN1069_RS15130 or BN1069_RS15175 or BN1069_RS01355) or (BN1069_RS03585 or BN1069_RS15145 or BN1069_RS02000 or BN1069_RS16380 or BN1069_RS03080 or BN1069_RS15195) or (BN1069_RS03095 or BN1069_RS16370 or BN1069_RS02015) or (BN1069_RS15185 or BN1069_RS03620 or BN1069_RS01335 or BN1069_RS15160) | -
ALAGLNabc: L-alanyl-L-glutamine transport via ABC system | L-alanyl-L-glutamine [extracellular space] + ATP [cytosol] + Water [cytosol] → ADP [cytosol] + L-alanyl-L-glutamine [cytosol] + proton [cytosol] + hydrogenphosphate [cytosol] | several | - | (BN1069_RS03075 or BN1069_RS15140 or BN1069_RS16375 or BN1069_RS03580 or BN1069_RS15190 or BN1069_RS01350 or BN1069_RS01995) or (BN1069_RS15150 or BN1069_RS15130 or BN1069_RS15175 or BN1069_RS01355) or (BN1069_RS15145 or BN1069_RS03585 or BN1069_RS15195 or BN1069_RS03080 or BN1069_RS02000 or BN1069_RS16380) or (BN1069_RS03095 or BN1069_RS16370 or BN1069_RS02015) or (BN1069_RS01335 or BN1069_RS03620 or BN1069_RS15185 or BN1069_RS15160) | -
ALAGLUabc: L-alanyl-L-glutamate transport via ABC system | L-alanyl-L-glutamate [extracellular space] + ATP [cytosol] + Water [cytosol] → ADP [cytosol] + L-alanyl-L-glutamate [cytosol] + proton [cytosol] + hydrogenphosphate [cytosol] | several | - | (BN1069_RS15140 or BN1069_RS03075 or BN1069_RS16375 or BN1069_RS03580 or BN1069_RS15190 or BN1069_RS01995 or BN1069_RS01350) or (BN1069_RS01355 or BN1069_RS15130 or BN1069_RS15150 or BN1069_RS15175) or (BN1069_RS03585 or BN1069_RS15145 or BN1069_RS03080 or BN1069_RS15195 or BN1069_RS16380 or BN1069_RS02000) or (BN1069_RS16370 or BN1069_RS03095 or BN1069_RS02015) or (BN1069_RS01335 or BN1069_RS03620 or BN1069_RS15185 or BN1069_RS15160) | -
ALAGLYabc: L-alanylglycine transport via ABC system | L-alanylglycine [extracellular space] + ATP [cytosol] + Water [cytosol] → ADP [cytosol] + L-alanylglycine [cytosol] + proton [cytosol] + hydrogenphosphate [cytosol] | several | - | (BN1069_RS03580 or BN1069_RS03075 or BN1069_RS15140 or BN1069_RS16375 or BN1069_RS01995 or BN1069_RS01350 or BN1069_RS15190) or (BN1069_RS01355 or BN1069_RS15150 or BN1069_RS15130 or BN1069_RS15175) or (BN1069_RS03585 or BN1069_RS15145 or BN1069_RS16380 or BN1069_RS02000 or BN1069_RS03080 or BN1069_RS15195) or (BN1069_RS16370 or BN1069_RS03095 or BN1069_RS02015) or (BN1069_RS15185 or BN1069_RS03620 or BN1069_RS01335 or BN1069_RS15160) | -
ALAHISabc: L-alanyl-L-histidine transport via ABC system | L-alanyl-L-histidine [extracellular space] + ATP [cytosol] + Water [cytosol] → ADP [cytosol] + L-alanyl-L-histidine [cytosol] + proton [cytosol] + hydrogenphosphate [cytosol] | several | - | (BN1069_RS01350 or BN1069_RS01995 or BN1069_RS15190 or BN1069_RS03580 or BN1069_RS15140 or BN1069_RS03075 or BN1069_RS16375) or (BN1069_RS01355 or BN1069_RS15175 or BN1069_RS15150 or BN1069_RS15130) or (BN1069_RS02000 or BN1069_RS16380 or BN1069_RS03080 or BN1069_RS15195 or BN1069_RS03585 or BN1069_RS15145) or (BN1069_RS16370 or BN1069_RS03095 or BN1069_RS02015) or (BN1069_RS15185 or BN1069_RS03620 or BN1069_RS01335 or BN1069_RS15160) | -
ALALEUabc: L-alanyl-L-leucine transport via ABC system | L-alanyl-L-leucine [extracellular space] + ATP [cytosol] + Water [cytosol] → ADP [cytosol] + L-alanyl-L-leucine [cytosol] + proton [cytosol] + hydrogenphosphate [cytosol] | several | - | (BN1069_RS03580 or BN1069_RS03075 or BN1069_RS15140 or BN1069_RS16375 or BN1069_RS01995 or BN1069_RS01350 or BN1069_RS15190) or (BN1069_RS01355 or BN1069_RS15130 or BN1069_RS15150 or BN1069_RS15175) or (BN1069_RS03585 or BN1069_RS15145 or BN1069_RS02000 or BN1069_RS16380 or BN1069_RS03080 or BN1069_RS15195) or (BN1069_RS02015 or BN1069_RS03095 or BN1069_RS16370) or (BN1069_RS03620 or BN1069_RS15185 or BN1069_RS01335 or BN1069_RS15160) | -
ALATHRabc: L-alanyl-L-threonine transport via ABC system | L-alanyl-L-threonine [extracellular space] + ATP [cytosol] + Water [cytosol] → ADP [cytosol] + L-alanyl-L-threonine [cytosol] + proton [cytosol] + hydrogenphosphate [cytosol] | several | - | (BN1069_RS15190 or BN1069_RS01350 or BN1069_RS01995 or BN1069_RS15140 or BN1069_RS03075 or BN1069_RS16375 or BN1069_RS03580) or (BN1069_RS15175 or BN1069_RS15130 or BN1069_RS15150 or BN1069_RS01355) or (BN1069_RS15145 or BN1069_RS03585 or BN1069_RS02000 or BN1069_RS16380 or BN1069_RS15195 or BN1069_RS03080) or (BN1069_RS02015 or BN1069_RS03095 or BN1069_RS16370) or (BN1069_RS01335 or BN1069_RS03620 or BN1069_RS15185 or BN1069_RS15160) | -
ALAt2: L-alanine transport in via proton symport | L-alanine [extracellular space] + proton [extracellular space] → L-alanine [cytosol] + proton [cytosol] | several | - | BN1069_RS18325 | -
ALAt4r: Alanine-Sodium symporter | L-alanine [extracellular space] + Sodium [extracellular space] ⇌ L-alanine [cytosol] + Sodium [cytosol] | several | - | BN1069_RS06320 or BN1069_RS13130 or BN1069_RS01365 | -
ALLTNt2r: Allatoin transport in via proton symport | Allantoin [extracellular space] + proton [extracellular space] ⇌ Allantoin [cytosol] + proton [cytosol] | several | - | BN1069_RS19470 or BN1069_RS15920 or BN1069_RS01415 or BN1069_RS11710 or BN1069_RS11125 | -
ARBTpts: arbutin transport via PEP:Pyr PTS | Arbutin [extracellular space] + Phosphoenolpyruvate [cytosol] → Arbutin 6-phosphate [cytosol] + Pyruvate [cytosol] | several | - | unknown gene and BN1069_RS14805 and unknown genes | -
ARBabc: L-arabinose transport via ABC system | L-arabinose [extracellular space] + ATP [cytosol] + Water [cytosol] → ADP [cytosol] + L-arabinose [cytosol] + proton [cytosol] + hydrogenphosphate [cytosol] | several | 3.6.3.17 | BN1069_RS15640 or (BN1069_RS18220 and unknown genes | -
ARGt2: L arginine transport in via proton symport | L-arginine [extracellular space] + proton [extracellular space] → L-arginine [cytosol] + proton [cytosol] | several | - | BN1069_RS10555 | -
r1667: Y+Lat2 Utilized Transport | L-arginine [extracellular space] + Ornithine [cytosol] ⇌ L-arginine [cytosol] + Ornithine [extracellular space] | several | - | BN1069_RS08595 or BN1069_RS02255 or BN1069_RS03345 or BN1069_RS08095 or BN1069_RS19375 or BN1069_RS03510 or BN1069_RS02190 or BN1069_RS04840 or BN1069_RS10465 | -
ASNt2r: L-asparagine reversible transport via proton symport | L-asparagine [extracellular space] + proton [extracellular space] ⇌ L-asparagine [cytosol] + proton [cytosol] | several | - | - | -
ASO3t: arsenite transport via diffusion | arsenite [extracellular space] ⇌ arsenite [cytosol] | several | - | BN1069_RS06625 | -
ASO4t: Arsenate transport via permease | arsenate [extracellular space] ⇌ arsenate [cytosol] | several | - | BN1069_RS06625 | -
ASPt2r: L-aspartate reversible transport via proton symport | L-aspartate [extracellular space] + proton [extracellular space] ⇌ L-aspartate [cytosol] + proton [cytosol] | several | - | BN1069_RS17730 | -
BHBtp: Transport of (R)-3-hydroxybutanoate [extraorganism-cytosol](passive) | (R)-3-hydroxybutyrate [extracellular space] ⇌ (R)-3-hydroxybutyrate [cytosol] | several | - | BN1069_RS03500 | -
BTNabc: Biotin transport via ABC system | ATP [cytosol] + Biotin [extracellular space] + Water [cytosol] → ADP [cytosol] + Biotin [cytosol] + proton [cytosol] + hydrogenphosphate [cytosol] | several | - | BN1069_RS18330 | -
BUTSO3abc: butanesulfonate transport via ABC system | ATP [cytosol] + butanesulfonate [extracellular space] + Water [cytosol] → ADP [cytosol] + butanesulfonate [cytosol] + proton [cytosol] + hydrogenphosphate [cytosol] | several | - | unknown gene and BN1069_RS02275 and unknown gene | -
CAt4i: Calcium transport via proton antiport, irreversible | calcium(2+) [extracellular space] + proton [cytosol] → calcium(2+) [cytosol] + proton [extracellular space] | several | - | BN1069_RS17250 | -
CBL1abc: Cob(1)alamin transport via ABC system | ATP [cytosol] + Cob(I)alamin [extracellular space] + Water [cytosol] → ADP [cytosol] + Cob(I)alamin [cytosol] + proton [cytosol] + hydrogenphosphate [cytosol] | several | 3.6.3.33 | (BN1069_RS18695 or BN1069_RS12815) and BN1069_RS12810 and BN1069_RS12805 and unknown gene | -
CBL2abc: Cob(II)alamin transport via ABC system | ATP [cytosol] + Cob(II)alamin [extracellular space] + Water [cytosol] → ADP [cytosol] + Cob(II)alamin [cytosol] + proton [cytosol] + hydrogenphosphate [cytosol] | several | - | (BN1069_RS12815 or BN1069_RS18695) and BN1069_RS12805 and BN1069_RS12810 | -
CD2abc1: cadmium transport out via ABC system | ATP [cytosol] + Cadmium [cytosol] + Water [cytosol] → ADP [cytosol] + Cadmium [extracellular space] + proton [cytosol] + hydrogenphosphate [cytosol] | several | 3.6.3.3, 3.6.3.46 | BN1069_RS00615 or BN1069_RS18595 or BN1069_RS02590 or BN1069_RS17260 or BN1069_RS02315 | -
CD2t6r: cadmium transport out via antiport, reversible | Cadmium [cytosol] + proton [extracellular space] + potassium [extracellular space] ⇌ Cadmium [extracellular space] + proton [cytosol] + potassium [cytosol] | several | - | BN1069_RS02585 or BN1069_RS00530 | -
Kt1r: potassium transport via uniport reversible (facilitated diffusion) | potassium [extracellular space] ⇌ potassium [cytosol] | several | - | - | -
Kt3: potassium proton antiporter irreversible | proton [extracellular space] + potassium [cytosol] → proton [cytosol] + potassium [extracellular space] | several | - | (BN1069_RS10175 or BN1069_RS09855) or BN1069_RS14725 | -
ZN2t4: Zinc transport out via antiport | proton [extracellular space] + potassium [extracellular space] + Zinc [cytosol] ⇌ proton [cytosol] + potassium [cytosol] + Zinc [extracellular space] | several | - | BN1069_RS02585 or BN1069_RS00530 | -
ZNabc: zinc transport via ABC system | ATP [cytosol] + Water [cytosol] + Zinc [extracellular space] → ADP [cytosol] + proton [cytosol] + hydrogenphosphate [cytosol] + Zinc [cytosol] | several | 3.6.3.5 | BN1069_RS08065 and BN1069_RS08060 and BN1069_RS06220 | -
CGLYabc: L-cysteinylglycine transport via ABC system | ATP [cytosol] + L-cysteinylglycine [extracellular space] + Water [cytosol] → ADP [cytosol] + L-cysteinylglycine [cytosol] + proton [cytosol] + hydrogenphosphate [cytosol] | several | - | (BN1069_RS03580 or BN1069_RS16375 or BN1069_RS15140 or BN1069_RS03075 or BN1069_RS01995 or BN1069_RS01350 or BN1069_RS15190) or (BN1069_RS01355 or BN1069_RS15175 or BN1069_RS15150 or BN1069_RS15130) or (BN1069_RS02000 or BN1069_RS16380 or BN1069_RS03080 or BN1069_RS15195 or BN1069_RS03585 or BN1069_RS15145) or (BN1069_RS02015 or BN1069_RS16370 or BN1069_RS03095) or (BN1069_RS15160 or BN1069_RS15185 or BN1069_RS03620 or BN1069_RS01335) | -
CO2t: CO2 Transporter via Diffusion | Carbon dioxide [extracellular space] ⇌ Carbon dioxide [cytosol] | several | - | - | -
COBALTt5: cobalt transport in/out via permease (no H+) | Co2+ [cytosol] ⇌ Co2+ [extracellular space] | several | - | BN1069_RS01720 or BN1069_RS12925 | -
CSNt2: cytosine transport in via proton symport | cytosine [extracellular space] + proton [extracellular space] → cytosine [cytosol] + proton [cytosol] | several | - | (unknown gene and BN1069_RS03855) or (BN1069_RS19470 or BN1069_RS15920 or BN1069_RS01415 or BN1069_RS11710 or BN1069_RS11125) | -
DALAt2r: D-Alanine Transport via Proton Symport | D-alanine [extracellular space] + proton [extracellular space] ⇌ D-alanine [cytosol] + proton [cytosol] | several | - | BN1069_RS18325 | -
ETHAt2: Ethanolamine transport in via proton symport | Ethanolamine [extracellular space] + proton [extracellular space] → Ethanolamine [cytosol] + proton [cytosol] | several | - | BN1069_RS10860 | -
ETHSO3abc: ethanesulfonate transport via ABC system | ATP [cytosol] + ethanesulfonate [extracellular space] + Water [cytosol] → ADP [cytosol] + ethanesulfonate [cytosol] + proton [cytosol] + hydrogenphosphate [cytosol] | several | - | unknown genes and BN1069_RS02275 | -
ETOHt2r: ethanol reversible transport via proton symport | Ethanol [extracellular space] + proton [extracellular space] ⇌ Ethanol [cytosol] + proton [cytosol] | several | - | - | -
FE2abc: iron (II) transport via ABC system | ATP [cytosol] + Fe2+ [extracellular space] + Water [cytosol] → ADP [cytosol] + Fe2+ [cytosol] + proton [cytosol] + hydrogenphosphate [cytosol] | several | - | BN1069_RS15670 | -
FE3abc: iron (III) transport via ABC system | ATP [cytosol] + Fe3+ [extracellular space] + Water [cytosol] → ADP [cytosol] + Fe3+ [cytosol] + proton [cytosol] + hydrogenphosphate [cytosol] | several | 3.6.3.30 | - | -
FECRMabc: Ferrichrome transport via ABC module | ATP [cytosol] + Ferrichrome [extracellular space] + Water [cytosol] → ADP [cytosol] + Ferrichrome [cytosol] + proton [cytosol] + hydrogenphosphate [cytosol] | several | - | unknown gene and BN1069_RS04625 and unknown genes | -
FOLt: Folate Transport via Proton Symport | Folate [extracellular space] + proton [extracellular space] ⇌ Folate [cytosol] + proton [cytosol] | several | - | - | -
FORt2r: formate transport in via proton symport | Formate [extracellular space] + proton [extracellular space] ⇌ Formate [cytosol] + proton [cytosol] | several | - | BN1069_RS13140 or BN1069_RS07290 | -
FRUpts: D-fructose transport via PEP:Pyr PTS | D-Fructose [extracellular space] + Phosphoenolpyruvate [cytosol] → D-Fructose 1-phosphate [cytosol] + Pyruvate [cytosol] | several | - | BN1069_RS12335 and BN1069_RS12335 and unknown gene and BN1069_RS12335 and BN1069_RS14805 | -
GALACt: galactarate transport in via proton symport | D-Galactarate [extracellular space] + proton [extracellular space] ⇌ D-Galactarate [cytosol] + proton [cytosol] | several | - | BN1069_RS03265 | -
GALTpts: Galactitol transport via PEP:Pyr PTS | galactitol [extracellular space] + Phosphoenolpyruvate [cytosol] → Galactitol 1-phosphate [cytosol] + Pyruvate [cytosol] | several | - | BN1069_RS14805 and unknown genes | -
GAMpts: D-glucosamine transport via PEP:Pyr PTS | D-Glucosamine [extracellular space] + Phosphoenolpyruvate [cytosol] → D-Glucosamine 6-phosphate [cytosol] + Pyruvate [cytosol] | several | - | unknown gene and BN1069_RS14805 | -
GLCRt2: glucarate transport in via proton symport | D-glucarate(2-) [extracellular space] + proton [extracellular space] ⇌ D-glucarate(2-) [cytosol] + proton [cytosol] | several | - | BN1069_RS03265 | -
GLCabc: D-glucose transport via ABC system | ATP [cytosol] + D-glucose [extracellular space] + Water [cytosol] → ADP [cytosol] + D-glucose [cytosol] + proton [cytosol] + hydrogenphosphate [cytosol] | several | 3.6.3.17 | BN1069_RS15640 | -
GLCpts: D-glucose transport via PEP:Pyr PTS | D-glucose [extracellular space] + Phosphoenolpyruvate [cytosol] → D-Glucose 6-phosphate [cytosol] + Pyruvate [cytosol] | several | - | (BN1069_RS19330 and BN1069_RS19330 and BN1069_RS19330) or (BN1069_RS19330 and BN1069_RS19330 and BN1069_RS14805 and BN1069_RS19330 and unknown gene) | -
GLNabc: L-glutamine transport via ABC system | ATP [cytosol] + L-glutamine [extracellular space] + Water [cytosol] → ADP [cytosol] + L-glutamine [cytosol] + proton [cytosol] + hydrogenphosphate [cytosol] | several | 3.6.3.21 | (BN1069_RS17970 or BN1069_RS17975) and (BN1069_RS17490 or BN1069_RS17965) and BN1069_RS17960 | -
GLUt2r: L-glutamate transport via proton symport, reversible | L-glutamate [extracellular space] + proton [extracellular space] ⇌ L-glutamate [cytosol] + proton [cytosol] | several | - | BN1069_RS17730 | -
GLYASNabc: Glycyl-L-asparagine transport via ABC system | ATP [cytosol] + Glycyl-L-asparagine [extracellular space] + Water [cytosol] → ADP [cytosol] + Glycyl-L-asparagine [cytosol] + proton [cytosol] + hydrogenphosphate [cytosol] | several | - | (BN1069_RS03580 or BN1069_RS03075 or BN1069_RS15140 or BN1069_RS16375 or BN1069_RS01350 or BN1069_RS01995 or BN1069_RS15190) or (BN1069_RS01355 or BN1069_RS15150 or BN1069_RS15130 or BN1069_RS15175) or (BN1069_RS02000 or BN1069_RS16380 or BN1069_RS15195 or BN1069_RS03080 or BN1069_RS15145 or BN1069_RS03585) or (BN1069_RS02015 or BN1069_RS16370 or BN1069_RS03095) or (BN1069_RS15160 or BN1069_RS15185 or BN1069_RS03620 or BN1069_RS01335) | -
GLYASPabc: Glycyl-L-aspartate transport via ABC system | ATP [cytosol] + Glycyl-L-aspartate [extracellular space] + Water [cytosol] → ADP [cytosol] + Glycyl-L-aspartate [cytosol] + proton [cytosol] + hydrogenphosphate [cytosol] | several | - | (BN1069_RS16375 or BN1069_RS15140 or BN1069_RS03075 or BN1069_RS03580 or BN1069_RS15190 or BN1069_RS01995 or BN1069_RS01350) or (BN1069_RS01355 or BN1069_RS15130 or BN1069_RS15150 or BN1069_RS15175) or (BN1069_RS02000 or BN1069_RS16380 or BN1069_RS15195 or BN1069_RS03080 or BN1069_RS15145 or BN1069_RS03585) or (BN1069_RS16370 or BN1069_RS03095 or BN1069_RS02015) or (BN1069_RS03620 or BN1069_RS15185 or BN1069_RS01335 or BN1069_RS15160) | -
GLYBabc: Glycine betaine transport via ABC system | ATP [cytosol] + glycine betaine [extracellular space] + Water [cytosol] → ADP [cytosol] + glycine betaine [cytosol] + proton [cytosol] + hydrogenphosphate [cytosol] | several | - | BN1069_RS10240 or (BN1069_RS11330 or BN1069_RS10235) | -
GLYCYSabc: Gly-Cys ABC transporter | ATP [cytosol] + Gly-Cys [extracellular space] + Water [cytosol] → ADP [cytosol] + Gly-Cys [cytosol] + proton [cytosol] + hydrogenphosphate [cytosol] | several | - | (BN1069_RS03580 or BN1069_RS15140 or BN1069_RS03075 or BN1069_RS16375 or BN1069_RS01995 or BN1069_RS01350 or BN1069_RS15190) or (BN1069_RS15175 or BN1069_RS15130 or BN1069_RS15150 or BN1069_RS01355) or (BN1069_RS03585 or BN1069_RS15145 or BN1069_RS16380 or BN1069_RS02000 or BN1069_RS03080 or BN1069_RS15195) or (BN1069_RS02015 or BN1069_RS16370 or BN1069_RS03095) or (BN1069_RS15160 or BN1069_RS01335 or BN1069_RS15185 or BN1069_RS03620) | -
GLYGLNabc: Glycyl-L-glutamine transport via ABC system | ATP [cytosol] + Glycyl-L-glutamine [extracellular space] + Water [cytosol] → ADP [cytosol] + Glycyl-L-glutamine [cytosol] + proton [cytosol] + hydrogenphosphate [cytosol] | several | - | (BN1069_RS03580 or BN1069_RS03075 or BN1069_RS15140 or BN1069_RS16375 or BN1069_RS01350 or BN1069_RS01995 or BN1069_RS15190) or (BN1069_RS15175 or BN1069_RS15130 or BN1069_RS15150 or BN1069_RS01355) or (BN1069_RS15195 or BN1069_RS03080 or BN1069_RS02000 or BN1069_RS16380 or BN1069_RS15145 or BN1069_RS03585) or (BN1069_RS02015 or BN1069_RS03095 or BN1069_RS16370) or (BN1069_RS15160 or BN1069_RS01335 or BN1069_RS15185 or BN1069_RS03620) | -
GLYGLUabc: Glycyl-L-glutamate transport via ABC system | ATP [cytosol] + Glycyl-L-glutamate [extracellular space] + Water [cytosol] → ADP [cytosol] + Glycyl-L-glutamate [cytosol] + proton [cytosol] + hydrogenphosphate [cytosol] | several | - | (BN1069_RS15190 or BN1069_RS01350 or BN1069_RS01995 or BN1069_RS15140 or BN1069_RS03075 or BN1069_RS16375 or BN1069_RS03580) or (BN1069_RS01355 or BN1069_RS15130 or BN1069_RS15150 or BN1069_RS15175) or (BN1069_RS03585 or BN1069_RS15145 or BN1069_RS03080 or BN1069_RS15195 or BN1069_RS02000 or BN1069_RS16380) or (BN1069_RS16370 or BN1069_RS03095 or BN1069_RS02015) or (BN1069_RS15160 or BN1069_RS15185 or BN1069_RS03620 or BN1069_RS01335) | -
GLYLEUPEPT1tc: Transport of Glycylleucine by the Apical Pept1 Amino Acid Transporters | Glycylleucine [extracellular space] + proton [extracellular space] → Glycylleucine [cytosol] + proton [cytosol] | several | - | (BN1069_RS03580 or BN1069_RS15140 or BN1069_RS03075 or BN1069_RS16375 or BN1069_RS01995 or BN1069_RS01350 or BN1069_RS15190) or (BN1069_RS01355 or BN1069_RS15175 or BN1069_RS15150 or BN1069_RS15130) or (BN1069_RS15145 or BN1069_RS03585 or BN1069_RS16380 or BN1069_RS02000 or BN1069_RS15195 or BN1069_RS03080) or (BN1069_RS02015 or BN1069_RS16370 or BN1069_RS03095) or (BN1069_RS01335 or BN1069_RS15185 or BN1069_RS03620 or BN1069_RS15160) | -